Pathway: Base excision repair - Talaromyces rugulosus
KEGG pathway trg03410
Organism: Talaromyces rugulosus (Eukaryotes > Fungi > Ascomycetes > Eurotiomycetes)
The steps and any description are KEGG's general ones. This genome's genes are matched to them by orthology.
Class: Genetic Information Processing > Replication and repair

Base excision repair (BER) is the predominant DNA damage repair pathway for the processing of small base lesions, derived from oxidation and alkylation damages. BER is normally defined as DNA repair initiated by lesion-specific DNA glycosylases and completed by either of the two sub-pathways: short-patch BER where only one nucleotide is replaced and long-patch BER where 2-13 nucleotides are replaced. Each sub-pathway of BER relies on the formation of protein complexes that assemble at the site of the DNA lesion and facilitate repair in a coordinated fashion. This process of complex formation appears to provide an increase in specificity and efficiency to the BER pathway, thereby facilitating the maintenance of genome integrity by preventing the accumulation of highly toxic repair intermediates.

[Genes]
TRUGW13939_00092: uncharacterized protein [K03660; EC 3.2.2.-, 4.2.99.18]
TRUGW13939_03982: uncharacterized protein [K10773; EC 3.2.2.-, 4.2.99.18]
TRUGW13939_06072: uncharacterized protein [K03648; EC 3.2.2.27]
TRUGW13939_06628: uncharacterized protein [K20813; EC 3.2.2.29]
TRUGW13939_06455: uncharacterized protein [K10771; EC 3.1.11.2]
TRUGW13939_03370: uncharacterized protein [K08073; EC 3.1.3.32, 2.7.1.78]
TRUGW13939_07772: uncharacterized protein [K10862; EC 3.1.4.-]
TRUGW13939_01194: uncharacterized protein [K10798; EC 2.4.2.-]
TRUGW13939_05042: uncharacterized protein [K10863; EC 3.6.1.70, 3.6.1.71, 3.6.1.72]
TRUGW13939_06364: uncharacterized protein [K02332; EC 2.7.7.7]
TRUGW13939_04992: uncharacterized protein [K02327; EC 2.7.7.7]
TRUGW13939_09888: uncharacterized protein [K02328]
TRUGW13939_05244: uncharacterized protein [K03505]
TRUGW13939_03615: uncharacterized protein [K02324; EC 2.7.7.7]
TRUGW13939_06079: uncharacterized protein [K02325; EC 2.7.7.7]
TRUGW13939_00467: uncharacterized protein [K04802]
TRUGW13939_07037: uncharacterized protein [K10754]
TRUGW13939_04562: uncharacterized protein [K10755]
TRUGW13939_02617: uncharacterized protein [K10756]
TRUGW13939_07039: uncharacterized protein [K10756]
TRUGW13939_11227: uncharacterized protein [K04799; EC 3.1.-.-]
TRUGW13939_06294: uncharacterized protein [K10747; EC 6.5.1.1, 6.5.1.6, 6.5.1.7]
TRUGW13939_02914: uncharacterized protein [K10563; EC 3.2.2.23, 4.2.99.18]
TRUGW13939_03490: uncharacterized protein [K01247; EC 3.2.2.21]
